Organism: Brachypodium distachyon
Source: MapMan bin assignment (PLAZA 5.0)

Genes assigned to this bin (2):
- LOC100844636 (eukaryotic translation initiation factor 4B1)
- LOC100830446 (eukaryotic translation initiation factor 4B1)

MapMan bin: Protein biosynthesis > translation initiation > mRNA loading > mRNA unwinding factor (eIF4B)
Identifier: 17.4.2.2
Parent bin: Protein biosynthesis > translation initiation > mRNA loading
